Organism: Pisum sativum
Source: MapMan bin assignment (PLAZA 5.0)

Genes assigned to this bin (1):
- Psat0s2458g0080

MapMan bin: Vesicle trafficking > post-Golgi trafficking > clathrin coated vesicle (CCV) machinery > AP-4 vacuole cargo adaptor complex > large subunit beta (AP4B)
Identifier: 22.3.1.5.2
Parent bin: Vesicle trafficking > post-Golgi trafficking > clathrin coated vesicle (CCV) machinery > AP-4 vacuole cargo adaptor complex
